Chromatin organisation > nucleosome remodeling > SWI/SNF chromatin remodeling complexes > plant-specific components > component LUH
Physcomitrium patens, MapMan bin assignment (MapMan store resource 542)

Identifier: 12.4.1.3.4
Parent bin: Chromatin organisation > nucleosome remodeling > SWI/SNF chromatin remodeling complexes > plant-specific components

Genes assigned to this bin (6):
pp3c1_3770v3.1 pp3c1_3750v3.1 pp3c1_3700v3.1 pp3c1_3760v3.1 pp3c2_31700v3.1 pp3c2_31650v3.1
